Organism: Aquabacterium olei NBRC 110486, genome GCF_003100395.1 (Betaproteobacteria); 6 of 11 orthologous groups of one pathway present.

- ThiC, 4-amino-2-methyl-5-hydroxymethylpyrimidine (HMP) synthase ThiC (COG0422; EC 4.1.99.17): DEH84_RS15480 (WP_109037659.1, 638 aa)
- ThiD, Hydroxymethylpyrimidine/phosphomethylpyrimidine kinase (COG0351; EC 2.7.1.49;EC 2.7.4.7): DEH84_RS12905 (WP_109037216.1, 315 aa), DEH84_RS15500 (WP_109037663.1, 569 aa)
- ThiS, Sulfur carrier protein ThiS (COG2104): DEH84_RS15490 (WP_159098992.1, 76 aa)
- ThiE, Thiamine monophosphate synthase (COG0352; EC 2.5.1.3): DEH84_RS15500 (WP_109037663.1, 569 aa)
- ThiG, Thiazole synthase ThiGH, ThiG subunit (COG2022; EC 2.8.1.10): DEH84_RS15495 (WP_109037662.1, 275 aa)
- ThiL, Thiamine monophosphate kinase (COG0611; EC 2.7.4.16): DEH84_RS17045 (WP_109038473.1, 329 aa)
Not found in this genome: ThiI (COG0301), ThiH (COG1060), ThiM (COG2145), ThiN (COG1564), ThiR (COG1992)

Pathway or system: Thiamine biosynthesis.
